# External stimuli response > symbiont > arbuscule branching

Organism: Anthoceros agrestis
Source: MapMan bin assignment (PLAZA 5.0)

External stimuli response > symbiont > arbuscule branching > RAM1-dependent transcription factor (WRI5) (1):
AagrBONN_evm.TU.Sc2ySwM_228.5092

External stimuli response > symbiont > arbuscule branching > transcription factor (RAD1) (4):
- AagrBONN_evm.TU.Sc2ySwM_228.3953
- AagrBONN_evm.TU.Sc2ySwM_228.291
- AagrBONN_evm.TU.Sc2ySwM_362.2543
- AagrBONN_evm.TU.Sc2ySwM_362.1802

Identifier: 26.10.2
Parent bin: External stimuli response > symbiont
Child terms with annotated genes: External stimuli response > symbiont > arbuscule branching > RAM1-dependent transcription factor (WRI5) (1); External stimuli response > symbiont > arbuscule branching > transcription factor (RAD1) (4)
